Folate transport and metabolism - Proteus appendicitidis
KEGG pathway papp04981
Organism: Proteus appendicitidis (Prokaryotes > Bacteria > Enterobacteria > Proteus)
Derived from the reference map by orthology, which does not show that the pathway is active here.
Only part of this genome's gene assignments is listed here.
Class: Organismal Systems > Digestive system

[Genes]
* folA (QQS39_15365): dihydrofolate reductase [K00287; EC 1.5.1.3]
* metH (QQS39_16920): 5-methyltetrahydrofolate--homocysteine methyltransferase [K00548; EC 2.1.1.13]
* glyA (QQS39_13075): glycine hydroxymethyltransferase [K00600; EC 2.1.2.1]
